A KEGG organism pathway
Organism: Neodiprion pinetum (white pine sawfly) (Eukaryotes > Animals > Insects > Hymenoptera)
Derived from the reference map by orthology, which does not show that the pathway is active here.

Genes
  mtSSB (124222538): single-stranded DNA-binding protein, mitochondrial isoform X1 [K03111]
  RpA-70 (124219139): replication protein [K07466]
  PCNA (124211370): proliferating cell nuclear antigen [K04802]
  Dna2 (124214872): DNA replication ATP-dependent helicase/nuclease DNA2 isoform X1 [K10742; EC 5.6.2.3, 3.1.-.-]
  Fen1 (124214270): flap endonuclease 1 [K04799; EC 3.1.-.-]
  DNAlig1 (124220555): DNA ligase 1 isoform X1 [K10747; EC 6.5.1.1, 6.5.1.6, 6.5.1.7]
  DNApol-alpha180 (124220436): DNA polymerase alpha catalytic subunit [K02320; EC 2.7.7.7]
  DNApol-alpha73 (124222832): DNA polymerase alpha subunit [K02321]
  DNApol-alpha50 (124212408): DNA primase small subunit [K02684; EC 2.7.7.102]
  124211322: DNA primase large subunit [K02685]
  124213315: uncharacterized protein [K02685]
  DNApol-delta (124222256): DNA polymerase delta catalytic subunit isoform X1 [K02327; EC 2.7.7.7]
  124219760: DNA polymerase delta subunit 2 [K02328]
  DNApol-epsilon255 (124217482): DNA polymerase epsilon catalytic subunit 1 isoform X1 [K02324; EC 2.7.7.7]
  DNApol-epsilon58 (124223200): DNA polymerase epsilon subunit 2 [K02325; EC 2.7.7.7]
  Chrac-14 (124213423): DNA polymerase epsilon subunit 3 [K02326; EC 2.7.7.7]
  PolE4 (124215978): DNA polymerase epsilon subunit 4 [K03506; EC 2.7.7.7]
  Mcm2 (124216698): DNA replication licensing factor Mcm2 [K02540; EC 5.6.2.3]
  Mcm3 (124211070): DNA replication licensing factor Mcm3 [K02541; EC 5.6.2.3]
  dpa (124219374): DNA replication licensing factor MCM4 [K02212; EC 5.6.2.3]
  124223927: DNA replication licensing factor Mcm5 [K02209; EC 5.6.2.3]
  Mcm6 (124218509): DNA replication licensing factor Mcm6 [K02542; EC 5.6.2.3]
  Mcm7 (124212456): DNA replication licensing factor Mcm7 isoform X1 [K02210; EC 5.6.2.3]
  124214765: replication protein [K10739]
  124212174: replication protein [K10740]
  Gnf1 (124217521): replication factor [K10754]

The pathway described above: DNA replication - Neodiprion pinetum (white pine sawfly)
KEGG pathway npt03030
Class: Genetic Information Processing > Replication and repair
